FMN biosynthesis in Mergibacter septicus

Class: Cofactor biosynthesis. Proteins placed by automatic annotation (unreviewed entries).

Sub-pathway: FMN from riboflavin (ATP route)
Step 1 of 1: riboflavin kinase (EC 2.7.1.26); FAD synthase (EC 2.7.7.2). Genes: ribF (CEP48_01960, A0A8D4IZH0)
  riboflavin + ATP = FMN + ADP + H(+) [RHEA:14357]
  FMN + ATP + H(+) = FAD + diphosphate [RHEA:17237]
